CD47
Organism: Canis lupus familiaris

Receptors in cell-cell communication lists:
1. SIRPA: listed by ConnectomeDB2025; inferred from the human pair; PMID 10572074
2. THBS1: listed by ConnectomeDB2025; inferred from the human pair; PMID 32948210